L-arginine biosynthesis in Streptococcus gallolyticus

Class: Amino-acid biosynthesis. Proteins placed by automatic annotation (unreviewed entries).

Sub-pathway: N(2)-acetyl-L-ornithine from L-glutamate
Step 1 of 4: amino-acid N-acetyltransferase (EC 2.3.1.1); glutamate N-acetyltransferase (EC 2.3.1.35). Genes: argJ (SAMN05660328_101179, A0A1I7F3P0)
  L-glutamate + acetyl-CoA = N-acetyl-L-glutamate + CoA + H(+) [RHEA:24292]
  N(2)-acetyl-L-ornithine + L-glutamate = N-acetyl-L-glutamate + L-ornithine [RHEA:15349]
Step 2 of 4: acetylglutamate kinase (EC 2.7.2.8). Genes: argB (SAMN05660328_101180, A0A1I7F3V9)
  N-acetyl-L-glutamate + ATP = N-acetyl-L-glutamyl 5-phosphate + ADP [RHEA:14629]
Step 3 of 4: N-acetyl-gamma-glutamyl-phosphate reductase (EC 1.2.1.38). Genes: argC (SAMN05660328_101178, A0A1I7F3E0)
  N-acetyl-L-glutamate 5-semialdehyde + phosphate + NADP(+) = N-acetyl-L-glutamyl 5-phosphate + NADPH + H(+) [RHEA:21588]
Step 4 of 4: acetylornithine transaminase (EC 2.6.1.11). Genes: argD (SAMN05660328_101181, A0A1I7F3S0)
  N(2)-acetyl-L-ornithine + 2-oxoglutarate = N-acetyl-L-glutamate 5-semialdehyde + L-glutamate [RHEA:18049]

Sub-pathway: carbamoyl phosphate from bicarbonate
Step 1 of 1: carbamoyl-phosphate synthase (glutamine-hydrolyzing) (EC 6.3.5.5). Genes: carA (SAMN05660328_103117, A0A139R7H7)
  hydrogencarbonate + L-glutamine + 2 ATP + H2O = carbamoyl phosphate + L-glutamate + 2 ADP + phosphate + 2 H(+) [RHEA:18633]
  L-glutamine + H2O = L-glutamate + NH4(+) [RHEA:15889]
Step 1 of 1: carbamoyl-phosphate synthase (glutamine-hydrolyzing) (EC 6.3.5.5); carbamoyl-phosphate synthase (ammonia) (EC 6.3.4.16). Genes: carB (SAMN05660328_103118, A0A1I7HIG5)
  hydrogencarbonate + L-glutamine + 2 ATP + H2O = carbamoyl phosphate + L-glutamate + 2 ADP + phosphate + 2 H(+) [RHEA:18633]
  hydrogencarbonate + NH4(+) + 2 ATP = carbamoyl phosphate + 2 ADP + phosphate + 2 H(+) [RHEA:18029]

Sub-pathway: L-arginine from L-ornithine and carbamoyl phosphate
Step 2 of 3: argininosuccinate synthase (EC 6.3.4.5). Genes: argG (SAMN05660328_10639, A0A1I7IT52)
  L-citrulline + L-aspartate + ATP = 2-(N(omega)-L-arginino)succinate + AMP + diphosphate + H(+) [RHEA:10932]
Step 3 of 3: argininosuccinate lyase (EC 4.3.2.1). Genes: argH (SAMN05660328_10640, A0A1I7IT50)
  2-(N(omega)-L-arginino)succinate = fumarate + L-arginine [RHEA:24020]

Not placed at a step:
Other members. Genes: argR (SAMN05660328_10573, A0A060RG55), argR (SAMN05660328_101119, A0A139QSU5)
